Organism: Herpetotheres cachinnans. Proteins placed by automatic annotation (unreviewed entries).

Member: phosphatidylinositol N-acetylglucosaminyltransferase (EC 2.4.1.198). Genes: Piga (HERCAC_R09636, A0A7L0GCI7)
  a 1,2-diacyl-sn-glycero-3-phospho-(1D-myo-inositol) + UDP-N-acetyl-alpha-D-glucosamine = a 6-(N-acetyl-alpha-D-glucosaminyl)-1-(1,2-diacyl-sn-glycero-3-phospho)-1D-myo-inositol + UDP + H(+) [RHEA:14789]
Other members. Genes: Pigk (HERCAC_R00360, A0A7L0G5V6), Pigh (HERCAC_R06472, A0A7L0GAK5), Pigg (HERCAC_R08037, A0A7L0GBX5), Pign (HERCAC_R01403, A0A7L0GHP6), Pigl (HERCAC_R01661, A0A7L0GL70), Pigf (HERCAC_R05309, A0A7L0GL97), Pigm (HERCAC_R01206, A0A7L0GM89), Pigs (HERCAC_R04717, A0A7L0GPN4), Pigc (HERCAC_R05658, A0A7L0GR06), Pigw (HERCAC_R13054, A0A7L0GR32), Pigp (HERCAC_R12956, A0A7L0GSK4), Pigu (HERCAC_R09696, A0A7L0GVQ0), Pigx (HERCAC_R12037, A0A7L0GWB2), Pigv (HERCAC_R08644, A0A7L0H2G5), Pigo (HERCAC_R10252, A0A7L0H5J4)

Pathway: glycosylphosphatidylinositol-anchor biosynthesis (glycolipid biosynthesis) in Herpetotheres cachinnans.
